PpGpp biosynthesis in Pseudomonas borbori

Class: Purine metabolism. Proteins placed by automatic annotation (unreviewed entries).

Sub-pathway: ppGpp from GDP
Step 1 of 1: guanosine-3',5'-bis(diphosphate) 3'-diphosphatase (EC 3.1.7.2). Genes: SAMN05216190_10942 (A0A1I5PQX2)
  guanosine 3',5'-bis(diphosphate) + H2O = GDP + diphosphate + H(+) [RHEA:14253]
